Organism: Candidatus Enterococcus wittei. Proteins placed by automatic annotation (unreviewed entries).

Other members. Genes: A5844_001161 (A0A242K037), A5844_001159 (A0A242K0C0)

Pathway: isopentenyl diphosphate biosynthesis via mevalonate pathway (isoprenoid biosynthesis) in Candidatus Enterococcus wittei.
